# Protein export - Serratia ficaria
KEGG pathway sfj03060
Organism: Serratia ficaria (Prokaryotes > Bacteria > Enterobacteria > Serratia)
Derived from the reference map by orthology, which does not show that the pathway is active here.
Class: Genetic Information Processing > Folding, sorting and degradation

Genes
  secY (SAMEA4384070_4490): preprotein translocase subunit SecY [K03076]
  secE (SAMEA4384070_0255): Preprotein translocase subunit SecE [K03073]
  secG (SAMEA4384070_0506): Preprotein translocase band 1 subunit [K03075]
  secD (SAMEA4384070_1092): preprotein translocase subunit SecD [K03072]
  secF (SAMEA4384070_1093): preprotein translocase subunit SecF [K03074]
  yajC (SAMEA4384070_1091): preprotein translocase subunit YajC [K03210]
  yidC (SAMEA4384070_4865): Oxa1Ec [K03217]
  secA (SAMEA4384070_0794): preprotein translocase subunit SecA [K03070; EC 7.4.2.8]
  secB (SAMEA4384070_4750): Protein-export protein SecB [K03071]
  secM (SAMEA4384070_0793): Secretion monitor precursor [K13301]
  ffh (SAMEA4384070_0893): p48 [K03106; EC 3.6.5.4]
  ftsY (SAMEA4384070_0193): Cell division protein FtsY [K03110]
  tatA_1 (SAMEA4384070_0225): Sec-independent protein translocase protein TatA [K03116]
  tatB (SAMEA4384070_0226): Sec-independent protein translocase protein TatB [K03117]
  tatC (SAMEA4384070_0227): Sec-independent protein translocase protein TatC [K03118]
  tatA_2 (SAMEA4384070_1243): Sec-independent protein translocase protein TatA [K03425]
  lepB (SAMEA4384070_3782): Signal peptidase I [K03100; EC 3.4.21.89]
  lspA (SAMEA4384070_0727): Lipoprotein signal peptidase [K03101; EC 3.4.23.36]
